Organism: Ptilonorhynchus violaceus. Proteins placed by automatic annotation (unreviewed entries).

Sub-pathway: phosphatidylglycerol from CDP-diacylglycerol
Step 1 of 2: CDP-diacylglycerol--glycerol-3-phosphate 1-phosphatidyltransferase (EC 2.7.8.5). Genes: Pgs1 (PTIVIO_R03305, A0A7K6C2U2)
  a CDP-1,2-diacyl-sn-glycerol + sn-glycerol 3-phosphate = a 1,2-diacyl-sn-glycero-3-phospho-(1'-sn-glycero-3'-phosphate) + CMP + H(+) [RHEA:12593]

Pathway: phosphatidylglycerol biosynthesis (phospholipid metabolism) in Ptilonorhynchus violaceus.
